Glycosaminoglycan degradation - Chlamydotis macqueenii (Macqueen's bustard)
KEGG pathway cmac00531
Organism: Chlamydotis macqueenii (Macqueen's bustard) (Eukaryotes > Animals > Birds > other Neoaves)
Derived from the reference map by orthology, which does not show that the pathway is active here.
Class: Metabolism > Glycan biosynthesis and metabolism

Keratan sulfate degradation (module M00079, complete in this genome):
Step 1: Keratan sulfate => (Gal)2 (GlcNAc)2 (S)3. Reaction R07805. No gene is listed for this step.
Step 2: (Gal)2 (GlcNAc)2 (S)3 => (Gal)2 (GlcNAc)2 (S)2. G01945 + H2O <=> G01977 + Sulfate (R07806, EC 3.1.6.4). Catalysed by N-acetylgalactosamine-6-sulfatase: GALNS (104472925).
Step 3: (Gal)2 (GlcNAc)2 (S)2 => (Gal)1 (GlcNAc)2 (S)2. G01977 + H2O <=> G13073 + D-Galactose (R07807, EC 3.2.1.23). Catalysed by beta-galactosidase: GLB1 (104484646).
Step 4: (Gal)1 (GlcNAc)2 (S)2 => (Gal)1 (GlcNAc)2 (S)1. G13073 + H2O <=> G13074 + Sulfate (R07808, EC 3.1.6.14). Catalysed by N-acetylglucosamine-6-sulfatase: GNS (104481187).
Step 5: (Gal)1 (GlcNAc)2 (S)1 => (Gal)1 (GlcNAc)1 (S)1. G13074 + H2O <=> G01391 + N-Acetyl-D-glucosamine (R07809, EC 3.2.1.52). Catalysed by hexosaminidase: HEXB (104478284), HEXA (104474861).
Alternative to steps 4-5: (Gal)1 (GlcNAc)2 (S)2 => (Gal)1 (GlcNAc)1 (S)1. G13073 + H2O <=> G01391 + N-Acetyl-D-glucosamine 6-sulfate (R07810, EC 3.2.1.52). Catalysed by hexosaminidase: HEXB, HEXA.

Heparan sulfate degradation (module M00078, partly present):
Step 1: Heparan sulfate <=> (GlcA)2 (GlcN)1 (GlcNAc)1 (LIdoA)1 (S)4. Heparan sulfate + H2O <=> Heparan sulfate + G13034 (R07811, EC 3.2.1.166). Catalysed by heparanase: HPSE (104473092).
Step 2: (GlcA)2 (GlcN)1 (GlcNAc)1 (LIdoA)1 (S)4 => (GlcA)2 (GlcN)1 (GlcNAc)1 (LIdoA)1 (S)3. G13034 + H2O <=> G13035 + Sulfate (R07812, EC 3.1.6.13). Catalysed by iduronate 2-sulfatase: IDS (104475812).
Step 3: (GlcA)2 (GlcN)1 (GlcNAc)1 (LIdoA)1 (S)3 => (GlcA)2 (GlcN)1 (GlcNAc)1 (S)3. G13035 + H2O <=> G13036 + L-Iduronic acid (R07813, EC 3.2.1.76). Catalysed by L-iduronidase: IDUA (104474032).
Step 4: (GlcA)2 (GlcN)1 (GlcNAc)1 (S)3 => (GlcA)2 (GlcN)1 (GlcNAc)1 (S)2. Reaction R07814. No gene is listed for this step.
Step 5: (GlcA)2 (GlcN)1 (GlcNAc)1 (S)2 => (GlcA)2 (GlcNAc)2 (S)2. Acetyl-CoA + G13037 <=> CoA + G13038 (R07815, EC 2.3.1.78). Catalysed by heparan-alpha-glucosaminide N-acetyltransferase: HGSNAT (104486202).
Step 6: (GlcA)2 (GlcNAc)2 (S)2 => (GlcA)2 (GlcNAc)1 (S)2. Reaction R07816. No gene is listed for this step.
Step 7: (GlcA)2 (GlcNAc)1 (S)2 => (GlcA)2 (GlcNAc)1 (S)1. Reaction R07817. No gene is listed for this step.
Step 8: (GlcA)2 (GlcNAc)1 (S)1 => (GlcA)1 (GlcNAc)1 (S)1. Reaction R07818. No gene is listed for this step.
Step 9: (GlcA)1 (GlcNAc)1 (S)1 => (GlcA)1 (GlcNAc)1. G09660 + H2O <=> G02632 + Sulfate (R07819, EC 3.1.6.14). Catalysed by N-acetylglucosamine-6-sulfatase: GNS.

Dermatan sulfate degradation (module M00076, partly present):
Step 1: Dermatan sulfate => (GalNAc)2 (GlcA)1 (LIdoA)1 (S)3. Reaction R07820. No gene is listed for this step.
Step 2: (GalNAc)2 (GlcA)1 (LIdoA)1 (S)3 => (GalNAc)2 (GlcA)1 (LIdoA)1 (S)2. G13041 + H2O <=> G13042 + Sulfate (R07821, EC 3.1.6.13). Catalysed by iduronate 2-sulfatase: IDS.
Step 3: (GalNAc)2 (GlcA)1 (LIdoA)1 (S)2 => (GalNAc)2 (GlcA)1 (S)2. G13042 + H2O <=> G12336 + L-Iduronic acid (R07822, EC 3.2.1.76). Catalysed by L-iduronidase: IDUA.
Step 4: (GalNAc)2 (GlcA)1 (S)2 => (GalNAc)2 (GlcA)1 (S)1. Reaction R07823. No gene is listed for this step.
Step 5: (GalNAc)2 (GlcA)1 (S)1 => DWA-2. G13043 + H2O <=> DWA-2 + N-Acetylgalactosamine (R07824, EC 3.2.1.35). Catalysed by hyaluronoglucosaminidase: 104474310, SPAM1 (104480584), HYAL1 (104477026).

Further reactions:
(GalNAc)2 (GlcA)1 (S)2 => DWA-2. G12336 + H2O <=> DWA-2 + N-Acetylgalactosamine 4-sulfate (R07825, EC 3.2.1.35). Catalysed by hyaluronoglucosaminidase: 104474310, SPAM1, HYAL1.
Hyaluronic acid => (GlcA)2 (GlcNAc)2. Hyaluronic acid + H2O <=> Hyaluronic acid + G00526 (R10905, EC 3.2.1.35). Catalysed by hyaluronoglucosaminidase: 104474310, SPAM1, HYAL1.

Modules complete in this genome:
Keratan sulfate degradation (M00079)
